Organism: Beta vulgaris
Source: MapMan bin assignment (PLAZA 5.0)

Genes assigned to this bin (2):
- EL10Ac7g16132
- EL10Ac7g16137

MapMan bin: Protein biosynthesis > translation initiation > Pre-Initiation Complex (PIC) module > eIF3 mRNA-to-PIC binding complex > component eIF3f
Identifier: 17.4.1.3.6
Parent bin: Protein biosynthesis > translation initiation > Pre-Initiation Complex (PIC) module > eIF3 mRNA-to-PIC binding complex
